L-cysteine biosynthesis in Pacificibacter maritimus

Class: Amino-acid biosynthesis. Proteins placed by automatic annotation (unreviewed entries).

Sub-pathway: L-cysteine from L-serine
Step 1 of 2: serine O-acetyltransferase (EC 2.3.1.30). Genes: EDD53_0417 (A0A3N4UUN9)
  L-serine + acetyl-CoA = O-acetyl-L-serine + CoA [RHEA:24560]
